# RNA processing > pre-mRNA splicing > spliceosome assembly and disassembly

Organism: Asparagus officinalis
Source: MapMan bin assignment (PLAZA 5.0)

RNA processing > pre-mRNA splicing > spliceosome assembly and disassembly > RNA helicase activities (7):
evm.TU.AsparagusV1_06.311.V1.1, evm.TU.AsparagusV1_07.2956.V1.1, evm.TU.AsparagusV1_01.2288.V1.1, evm.TU.AsparagusV1_07.3687.V1.1, evm.TU.AsparagusV1_07.749.V1.1, evm.TU.AsparagusV1_05.2903.V1.1, evm.TU.AsparagusV1_09.208.V1.1

RNA processing > pre-mRNA splicing > spliceosome assembly and disassembly > assembly factor (GEMIN2) (1):
- evm.TU.AsparagusV1_09.437.V1.1

RNA processing > pre-mRNA splicing > spliceosome assembly and disassembly > Intron-Lariat Spliceosome (ILS) complex (4):
evm.TU.AsparagusV1_05.1385.V1.1, evm.TU.AsparagusV1_06.94.V1.1, evm.TU.AsparagusV1_06.95.V1.1, evm.TU.AsparagusV1_07.1220.V1.1

Identifier: 16.2.7
Parent bin: RNA processing > pre-mRNA splicing
Child terms with annotated genes: RNA processing > pre-mRNA splicing > spliceosome assembly and disassembly > RNA helicase activities (7); RNA processing > pre-mRNA splicing > spliceosome assembly and disassembly > assembly factor (GEMIN2) (1); RNA processing > pre-mRNA splicing > spliceosome assembly and disassembly > Intron-Lariat Spliceosome (ILS) complex (4)
